Organism: Paracoccus halophilus. Proteins placed by automatic annotation (unreviewed entries).

Sub-pathway: L-homocysteine from O-succinyl-L-homoserine
Step 1 of 1. Genes: metZ (IT41_11475, A0A099F107)
  O-succinyl-L-homoserine + hydrogen sulfide = L-homocysteine + succinate [RHEA:27826]

Sub-pathway: L-homoserine from L-aspartate
Step 1 of 3: aspartate kinase (EC 2.7.2.4). Genes: IT41_09960 (A0A099F1V8)
  L-aspartate + ATP = 4-phospho-L-aspartate + ADP [RHEA:23776]
Step 2 of 3: aspartate-semialdehyde dehydrogenase (EC 1.2.1.11). Genes: asd (IT41_05560, A0A099F6D2)
  L-aspartate 4-semialdehyde + phosphate + NADP(+) = 4-phospho-L-aspartate + NADPH + H(+) [RHEA:24284]

Sub-pathway: L-methionine from L-homocysteine (MetH route)
Step 1 of 1: methionine synthase (EC 2.1.1.13). Genes: IT41_02520 (A0A099F8J6)
  (6S)-5-methyl-5,6,7,8-tetrahydrofolate + L-homocysteine = (6S)-5,6,7,8-tetrahydrofolate + L-methionine [RHEA:11172]

Sub-pathway: O-acetyl-L-homoserine from L-homoserine
Step 1 of 1: homoserine O-acetyltransferase (EC 2.3.1.31). Genes: metAA (IT41_07055, A0A099F388)
  L-homoserine + acetyl-CoA = O-acetyl-L-homoserine + CoA [RHEA:13701]

Not placed at a step:
Other members. Genes: IT41_15645 (A0A099EXB5)

Pathway: L-methionine biosynthesis via de novo pathway (amino-acid biosynthesis) in Paracoccus halophilus.
